A KEGG organism pathway
Organism: Bradyrhizobium diazoefficiens USDA 110 (Prokaryotes > Bacteria > Alphaproteobacteria > Bradyrhizobium)
Derived from the reference map by orthology, which does not show that the pathway is active here.

[Reaction sequence 1]
Step 1: L-Glutamate => L-Glutamyl 5-phosphate. ATP + L-Glutamate <=> ADP + L-Glutamyl 5-phosphate (R00239, EC 2.7.2.11). Catalysed by glutamate 5-kinase: proB (blr0428).
Step 2: L-Glutamyl 5-phosphate => L-Glutamate 5-semialdehyde. L-Glutamate 5-semialdehyde + Orthophosphate + NADP+ <=> L-Glutamyl 5-phosphate + NADPH + H+ (R03313, EC 1.2.1.41). Catalysed by glutamate-5-semialdehyde dehydrogenase: proA (blr0429).
Step 3: L-Glutamate 5-semialdehyde <=> (S)-1-Pyrroline-5-carboxylate. L-Glutamate 5-semialdehyde <=> (S)-1-Pyrroline-5-carboxylate + H2O (R03314). Non-enzymatic.
Step 4: (S)-1-Pyrroline-5-carboxylate <=> L-Proline. L-Proline + NADP+ <=> (S)-1-Pyrroline-5-carboxylate + NADPH + H+ (R01251, EC 1.5.1.2). Catalysed by pyrroline-5-carboxylate reductase: proC (blr7454).

[Reaction sequence 2]
Step 1: L-Arginine => L-Ornithine. L-Arginine + H2O <=> L-Ornithine + Urea (R00551, EC 3.5.3.1). Catalysed by arginase: bll6122.
Step 2: L-Ornithine => Putrescine. L-Ornithine <=> Putrescine + CO2 (R00670, EC 4.1.1.17). Catalysed by ornithine decarboxylase: speF (blr7759), bll3177.

[Reaction sequence 3]
Step 1: L-Proline => (S)-1-Pyrroline-5-carboxylate. L-Proline + Quinone <=> (S)-1-Pyrroline-5-carboxylate + Hydroquinone (R01253, EC 1.5.5.2). Catalysed by RHH-type transcriptional regulator, proline utilization regulon repressor / proline dehydrogenase / delta 1-pyrroline-5-carboxylate dehydrogenase: putA (blr7261).
Step 2: (S)-1-Pyrroline-5-carboxylate <=> L-Glutamate 5-semialdehyde. L-Glutamate 5-semialdehyde <=> (S)-1-Pyrroline-5-carboxylate + H2O (R03314). Non-enzymatic.
Step 3: L-Glutamate 5-semialdehyde => L-Glutamate. L-Glutamate 5-semialdehyde + NADP+ + H2O <=> L-Glutamate + NADPH + H+ (R13148, EC 1.2.1.88). Catalysed by RHH-type transcriptional regulator, proline utilization regulon repressor / proline dehydrogenase / delta 1-pyrroline-5-carboxylate dehydrogenase: putA.

[Reaction sequence 4]
Step 1: L-Ornithine <=> L-Glutamate 5-semialdehyde. L-Ornithine + 2-Oxoglutarate <=> L-Glutamate 5-semialdehyde + L-Glutamate (R00667, EC 2.6.1.13). Catalysed by ornithine--oxo-acid transaminase: rocD (bll2855), blr3010.
Step 2: L-Glutamate 5-semialdehyde <=> (S)-1-Pyrroline-5-carboxylate. L-Glutamate 5-semialdehyde <=> (S)-1-Pyrroline-5-carboxylate + H2O (R03314). Non-enzymatic.
Step 3: (S)-1-Pyrroline-5-carboxylate <=> L-Proline. L-Proline + NAD+ <=> (S)-1-Pyrroline-5-carboxylate + NADH + H+ (R01248, EC 1.5.1.2). Catalysed by pyrroline-5-carboxylate reductase: proC. Alternatively: Reaction R01251 (proC), as in step 4 of reaction sequence 1.
Step 4: L-Proline => (S)-1-Pyrroline-5-carboxylate. Reaction R01253 (putA), as in step 1 of reaction sequence 3.

[Reaction sequence 5 (genes listed for only part of it)]
Step 1: Putrescine => N-Acetylputrescine. Reaction R01156. No gene is listed for this step.
Step 2: N-Acetylputrescine => N4-Acetylaminobutanal. N-Acetylputrescine + H2O + Oxygen <=> N4-Acetylaminobutanal + Ammonia + Hydrogen peroxide (R04025, EC 1.4.3.4). Catalysed by monoamine oxidase: blr0541.
Step 3: N4-Acetylaminobutanal => 4-Acetamidobutanoate. N4-Acetylaminobutanal + NAD+ + H2O <=> 4-Acetamidobutanoate + NADH + H+ (R05050, EC 1.2.1.3). Catalysed by aldehyde dehydrogenase (NAD+): bll7607, blr2816, bll6322, betB (blr3776).
Step 4: 4-Acetamidobutanoate => 4-Aminobutanoate. Reaction R01987. No gene is listed for this step.

[Further reactions]
  gamma-L-Glutamylputrescine => gamma-Glutamyl-gamma-aminobutyraldehyde. gamma-L-Glutamylputrescine + H2O + Oxygen <=> gamma-Glutamyl-gamma-aminobutyraldehyde + Ammonia + Hydrogen peroxide (R07415, EC 1.4.3.-). Catalysed by gamma-glutamylputrescine oxidase: bll6826.
  L-Arginine <=> Guanidinoacetate. L-Arginine + Glycine <=> L-Ornithine + Guanidinoacetate (R00565, EC 2.1.4.1). Catalysed by glycine amidinotransferase: blr2071.
  4-Guanidinobutanamide => 4-Guanidinobutanoate. 4-Guanidinobutanamide + H2O <=> 4-Guanidinobutanoate + Ammonia (R03180, EC 3.5.1.4). Catalysed by amidase: blr0973, bll3874, bll0198, bam (bll0246), bll6733, blr7896, bll2914, blr3288, amiC (blr7282).
  4-Aminobutanoate => 4-Guanidinobutanoate. L-Arginine + 4-Aminobutanoate <=> L-Ornithine + 4-Guanidinobutanoate (R01989, EC 2.1.4.1). Catalysed by glycine amidinotransferase: blr2071.
  Octopine => L-Arginine. Octopine + H2O + Acceptor <=> L-Arginine + Pyruvate + Reduced acceptor (R12707). Catalysed by octopine oxidase subunit A: ooxA (bll7191); octopine oxidase subunit B: bll7193.
  4-Aminobutyraldehyde => 4-Aminobutanoate. 4-Aminobutyraldehyde + NADP+ + H2O <=> 4-Aminobutanoate + NADPH + H+ (R01986, EC 1.2.1.3). Catalysed by aldehyde dehydrogenase (NAD+): bll7607, blr2816, bll6322, betB.
  4-Aminobutyraldehyde => 4-Aminobutanoate. 4-Aminobutyraldehyde + NAD+ + H2O <=> 4-Aminobutanoate + NADH + H+ (R02549, EC 1.2.1.3). Catalysed by aldehyde dehydrogenase (NAD+): bll7607, blr2816, bll6322, betB.
  Creatinine <=> Creatine. Creatinine + H2O <=> Creatine (R01884, EC 3.5.2.10). Catalysed by creatinine amidohydrolase: blr0092.
  Creatinine => N-Methylhydantoin. Creatinine + H2O <=> N-Methylhydantoin + Ammonia (R02922, EC 3.5.4.21). Catalysed by cytosine/creatinine deaminase: bll7276, bll3847; cytosine/creatinine deaminase: bll4780.
  N-Methylhydantoin <=> N-Carbamoylsarcosine. ATP + N-Methylhydantoin + 2 H2O <=> ADP + Orthophosphate + N-Carbamoylsarcosine (R03187, EC 3.5.2.14). Catalysed by N-methylhydantoinase A: blr3326, blr3621, bll7180; N-methylhydantoinase B: blr3327, blr3622, bll7179.
  L-Glutamate 5-semialdehyde => L-Glutamate. L-Glutamate 5-semialdehyde + NAD+ + H2O <=> L-Glutamate + NADH + H+ (R00245, EC 1.2.1.88). Catalysed by RHH-type transcriptional regulator, proline utilization regulon repressor / proline dehydrogenase / delta 1-pyrroline-5-carboxylate dehydrogenase: putA.
  (S)-1-Pyrroline-5-carboxylate => L-Glutamate. (S)-1-Pyrroline-5-carboxylate + NAD+ + 2 H2O <=> L-Glutamate + NADH + H+ (R00707, EC 1.2.1.88). Catalysed by RHH-type transcriptional regulator, proline utilization regulon repressor / proline dehydrogenase / delta 1-pyrroline-5-carboxylate dehydrogenase: putA.
  L-1-Pyrroline-3-hydroxy-5-carboxylate => Hydroxyproline. Hydroxyproline + NAD+ <=> L-1-Pyrroline-3-hydroxy-5-carboxylate + NADH + H+ (R03291, EC 1.5.1.2). Catalysed by pyrroline-5-carboxylate reductase: proC.
  L-1-Pyrroline-3-hydroxy-5-carboxylate => Hydroxyproline. Hydroxyproline + NADP+ <=> L-1-Pyrroline-3-hydroxy-5-carboxylate + NADPH + H+ (R03293, EC 1.5.1.2). Catalysed by pyrroline-5-carboxylate reductase: proC.
  L-4-Hydroxyglutamate semialdehyde => L-erythro-4-Hydroxyglutamate. L-erythro-4-Hydroxyglutamate + NADH + H+ <=> L-4-Hydroxyglutamate semialdehyde + NAD+ + H2O (R05051, EC 1.2.1.88). Catalysed by RHH-type transcriptional regulator, proline utilization regulon repressor / proline dehydrogenase / delta 1-pyrroline-5-carboxylate dehydrogenase: putA.
  L-erythro-4-Hydroxyglutamate => (4R)-4-Hydroxy-2-oxoglutarate. L-erythro-4-Hydroxyglutamate + 2-Oxoglutarate <=> (4R)-4-Hydroxy-2-oxoglutarate + L-Glutamate (R05052, EC 2.6.1.1). Catalysed by aspartate aminotransferase: aatA (blr3627), aatA (bll7416), aatB (blr3619).
  L-erythro-4-Hydroxyglutamate => (4R)-4-Hydroxy-2-oxoglutarate. D-Aspartate + (4R)-4-Hydroxy-2-oxoglutarate <=> Oxaloacetate + L-erythro-4-Hydroxyglutamate (R05053, EC 2.6.1.21). Catalysed by D-alanine transaminase: bll7596.
  L-1-Pyrroline-3-hydroxy-5-carboxylate => L-erythro-4-Hydroxyglutamate. L-1-Pyrroline-3-hydroxy-5-carboxylate + NAD+ + 2 H2O <=> L-erythro-4-Hydroxyglutamate + NADH + H+ (R04444, EC 1.2.1.88). Catalysed by RHH-type transcriptional regulator, proline utilization regulon repressor / proline dehydrogenase / delta 1-pyrroline-5-carboxylate dehydrogenase: putA.
  L-1-Pyrroline-3-hydroxy-5-carboxylate => L-erythro-4-Hydroxyglutamate. L-1-Pyrroline-3-hydroxy-5-carboxylate + NADP+ + 2 H2O <=> L-erythro-4-Hydroxyglutamate + NADPH + H+ (R04445, EC 1.2.1.88). Catalysed by RHH-type transcriptional regulator, proline utilization regulon repressor / proline dehydrogenase / delta 1-pyrroline-5-carboxylate dehydrogenase: putA.
  Peptide => L-Proline. Peptide + H2O <=> L-Proline + Peptide (R00135, EC 3.4.11.5). Catalysed by proline iminopeptidase: pip (blr6740), pip (bll4403).

This pathway is Arginine and proline metabolism - Bradyrhizobium diazoefficiens USDA 110.
KEGG pathway bja00330
Class: Metabolism > Amino acid metabolism

[Modules complete in this genome]
  Polyamine biosynthesis, arginine => ornithine => putrescine (M00134)
  Proline biosynthesis, glutamate => proline (M00015)
  Proline degradation, proline => glutamate (M00970)
